Fatty acid degradation - Thiohalobacter thiocyanaticus
KEGG pathway ttc00071
Organism: Thiohalobacter thiocyanaticus (Prokaryotes > Bacteria > other Gammaproteobacteria > Thiohalobacter)
Genes are placed on KEGG's reference pathway by orthology. The organism may not use every step.
Class: Metabolism > Lipid metabolism

## beta-Oxidation (module M00087, partly present)
Step 1: Palmitoyl-CoA => trans-Hexadec-2-enoyl-CoA. Palmitoyl-CoA + FAD <=> trans-Hexadec-2-enoyl-CoA + FADH2 (R01279, EC 1.3.99.-). Catalysed by acyl-CoA dehydrogenase: FOKN1_1856.
Step 2: trans-Hexadec-2-enoyl-CoA <=> (S)-3-Hydroxyhexadecanoyl-CoA. (S)-3-Hydroxyhexadecanoyl-CoA <=> trans-Hexadec-2-enoyl-CoA + H2O (R04738, EC 4.2.1.17). Catalysed by 3-hydroxyacyl-CoA dehydrogenase / enoyl-CoA hydratase / 3-hydroxybutyryl-CoA epimerase: FOKN1_1854.
Step 3: (S)-3-Hydroxyhexadecanoyl-CoA <=> 3-Oxopalmitoyl-CoA. (S)-3-Hydroxyhexadecanoyl-CoA + NAD+ <=> 3-Oxopalmitoyl-CoA + NADH + H+ (R04737, EC 1.1.1.35). Catalysed by 3-hydroxyacyl-CoA dehydrogenase / enoyl-CoA hydratase / 3-hydroxybutyryl-CoA epimerase: FOKN1_1854.
Step 4: 3-Oxopalmitoyl-CoA <=> Tetradecanoyl-CoA + Acetyl-CoA. Reaction R03991. No gene is listed for this step.
Step 5: Tetradecanoyl-CoA => trans-Tetradec-2-enoyl-CoA. Tetradecanoyl-CoA + FAD <=> trans-Tetradec-2-enoyl-CoA + FADH2 (R03990, EC 1.3.99.-). Catalysed by acyl-CoA dehydrogenase: FOKN1_1856.
Step 6: trans-Tetradec-2-enoyl-CoA <=> (S)-3-Hydroxytetradecanoyl-CoA. (S)-3-Hydroxytetradecanoyl-CoA <=> trans-Tetradec-2-enoyl-CoA + H2O (R04740, EC 4.2.1.17). Catalysed by 3-hydroxyacyl-CoA dehydrogenase / enoyl-CoA hydratase / 3-hydroxybutyryl-CoA epimerase: FOKN1_1854.
Step 7: (S)-3-Hydroxytetradecanoyl-CoA <=> 3-Oxotetradecanoyl-CoA. (S)-3-Hydroxytetradecanoyl-CoA + NAD+ <=> 3-Oxotetradecanoyl-CoA + NADH (R04739, EC 1.1.1.35). Catalysed by 3-hydroxyacyl-CoA dehydrogenase / enoyl-CoA hydratase / 3-hydroxybutyryl-CoA epimerase: FOKN1_1854.
Step 8: 3-Oxotetradecanoyl-CoA <=> Lauroyl-CoA + Acetyl-CoA. Reaction R03858. No gene is listed for this step.
Step 9: Lauroyl-CoA => 2-trans-Dodecenoyl-CoA. Lauroyl-CoA + FAD <=> 2-trans-Dodecenoyl-CoA + FADH2 (R03857, EC 1.3.99.-). Catalysed by acyl-CoA dehydrogenase: FOKN1_1856.
Step 10: 2-trans-Dodecenoyl-CoA <=> (S)-3-Hydroxydodecanoyl-CoA. (S)-3-Hydroxydodecanoyl-CoA <=> 2-trans-Dodecenoyl-CoA + H2O (R04170, EC 4.2.1.17). Catalysed by 3-hydroxyacyl-CoA dehydrogenase / enoyl-CoA hydratase / 3-hydroxybutyryl-CoA epimerase: FOKN1_1854.
Step 11: (S)-3-Hydroxydodecanoyl-CoA <=> 3-Oxododecanoyl-CoA. (S)-3-Hydroxydodecanoyl-CoA + NAD+ <=> 3-Oxododecanoyl-CoA + NADH + H+ (R04741, EC 1.1.1.35). Catalysed by 3-hydroxyacyl-CoA dehydrogenase / enoyl-CoA hydratase / 3-hydroxybutyryl-CoA epimerase: FOKN1_1854.
Step 12: 3-Oxododecanoyl-CoA <=> Decanoyl-CoA + Acetyl-CoA. Reaction R04742. No gene is listed for this step.
Step 13: Decanoyl-CoA => trans-Dec-2-enoyl-CoA. Decanoyl-CoA + FAD <=> trans-Dec-2-enoyl-CoA + FADH2 (R04754, EC 1.3.99.-). Catalysed by acyl-CoA dehydrogenase: FOKN1_1856.
Step 14: trans-Dec-2-enoyl-CoA <=> (S)-Hydroxydecanoyl-CoA. (S)-Hydroxydecanoyl-CoA <=> trans-Dec-2-enoyl-CoA + H2O (R04744, EC 4.2.1.17). Catalysed by 3-hydroxyacyl-CoA dehydrogenase / enoyl-CoA hydratase / 3-hydroxybutyryl-CoA epimerase: FOKN1_1854.
Step 15: (S)-Hydroxydecanoyl-CoA <=> 3-Oxodecanoyl-CoA. Reaction R04743. No gene is listed for this step.
Step 16: 3-Oxodecanoyl-CoA <=> Octanoyl-CoA + Acetyl-CoA. Reaction R03778. No gene is listed for this step.
Step 17: Octanoyl-CoA => trans-Oct-2-enoyl-CoA. Octanoyl-CoA + FAD <=> trans-Oct-2-enoyl-CoA + FADH2 (R03777, EC 1.3.99.-). Catalysed by acyl-CoA dehydrogenase: FOKN1_1856.
Step 18: trans-Oct-2-enoyl-CoA <=> (S)-3-Hydroxyoctanoyl-CoA. (S)-3-Hydroxyoctanoyl-CoA <=> trans-Oct-2-enoyl-CoA + H2O (R04746, EC 4.2.1.17). Catalysed by 3-hydroxyacyl-CoA dehydrogenase / enoyl-CoA hydratase / 3-hydroxybutyryl-CoA epimerase: FOKN1_1854.
Step 19: (S)-3-Hydroxyoctanoyl-CoA <=> 3-Oxooctanoyl-CoA. (S)-3-Hydroxyoctanoyl-CoA + NAD+ <=> 3-Oxooctanoyl-CoA + NADH + H+ (R04745, EC 1.1.1.35). Catalysed by 3-hydroxyacyl-CoA dehydrogenase / enoyl-CoA hydratase / 3-hydroxybutyryl-CoA epimerase: FOKN1_1854.
Step 20: 3-Oxooctanoyl-CoA <=> Hexanoyl-CoA + Acetyl-CoA. Reaction R04747. No gene is listed for this step.
Step 21: Hexanoyl-CoA => trans-Hex-2-enoyl-CoA. Hexanoyl-CoA + FAD <=> trans-Hex-2-enoyl-CoA + FADH2 (R04751, EC 1.3.99.-). Catalysed by acyl-CoA dehydrogenase: FOKN1_1856.
Step 22: trans-Hex-2-enoyl-CoA <=> (S)-Hydroxyhexanoyl-CoA. (S)-Hydroxyhexanoyl-CoA <=> trans-Hex-2-enoyl-CoA + H2O (R04749, EC 4.2.1.17). Catalysed by 3-hydroxyacyl-CoA dehydrogenase / enoyl-CoA hydratase / 3-hydroxybutyryl-CoA epimerase: FOKN1_1854.
Step 23: (S)-Hydroxyhexanoyl-CoA <=> 3-Oxohexanoyl-CoA. (S)-Hydroxyhexanoyl-CoA + NAD+ <=> 3-Oxohexanoyl-CoA + NADH + H+ (R04748, EC 1.1.1.35). Catalysed by 3-hydroxyacyl-CoA dehydrogenase / enoyl-CoA hydratase / 3-hydroxybutyryl-CoA epimerase: FOKN1_1854.
Step 24: 3-Oxohexanoyl-CoA <=> Butanoyl-CoA + Acetyl-CoA. Acetyl-CoA + Butanoyl-CoA <=> CoA + 3-Oxohexanoyl-CoA (R01177, EC 2.3.1.9). Catalysed by acetyl-CoA C-acetyltransferase: FOKN1_1855.
Step 25: Butanoyl-CoA => Crotonoyl-CoA. Butanoyl-CoA + FAD <=> FADH2 + Crotonoyl-CoA (R01175, EC 1.3.99.-). Catalysed by acyl-CoA dehydrogenase: FOKN1_1856.
Step 26: Crotonoyl-CoA <=> (S)-3-Hydroxybutanoyl-CoA. (S)-3-Hydroxybutanoyl-CoA <=> Crotonoyl-CoA + H2O (R03026, EC 4.2.1.17). Catalysed by 3-hydroxyacyl-CoA dehydrogenase / enoyl-CoA hydratase / 3-hydroxybutyryl-CoA epimerase: FOKN1_1854.
Step 27: (S)-3-Hydroxybutanoyl-CoA <=> Acetoacetyl-CoA. (S)-3-Hydroxybutanoyl-CoA + NAD+ <=> Acetoacetyl-CoA + NADH + H+ (R01975, EC 1.1.1.35). Catalysed by 3-hydroxyacyl-CoA dehydrogenase / enoyl-CoA hydratase / 3-hydroxybutyryl-CoA epimerase: FOKN1_1854.
Step 28: Acetoacetyl-CoA <=> Acetyl-CoA. 2 Acetyl-CoA <=> CoA + Acetoacetyl-CoA (R00238, EC 2.3.1.9). Catalysed by acetyl-CoA C-acetyltransferase: FOKN1_1855.

## Further reactions
  Hexadecanoic acid <=> Palmitoyl-CoA. ATP + Hexadecanoic acid + CoA <=> AMP + Palmitoyl-CoA + Diphosphate (R01280, EC 6.2.1.3). Catalysed by long-chain-fatty-acid---CoA ligase: FOKN1_0556, FOKN1_1853.
  (S)-3-Hydroxybutanoyl-CoA <=> (R)-3-Hydroxybutanoyl-CoA (R03276, EC 5.1.2.3). Catalysed by 3-hydroxyacyl-CoA dehydrogenase / enoyl-CoA hydratase / 3-hydroxybutyryl-CoA epimerase: FOKN1_1854.
  Primary alcohol <=> Aldehyde. Primary alcohol + NAD+ <=> Aldehyde + NADH + H+ (R00623, EC 1.1.1.1). Catalysed by S-(hydroxymethyl)glutathione dehydrogenase / alcohol dehydrogenase: FOKN1_2001.

## Modules complete in this genome
  beta-Oxidation, acyl-CoA synthesis (M00086)
